Tetrahydrofolate biosynthesis in Streptomyces wuyuanensis

Class: Cofactor biosynthesis. Proteins placed by automatic annotation (unreviewed entries).

Sub-pathway: 2-amino-4-hydroxy-6-hydroxymethyl-7,8-dihydropteridine diphosphate from 7,8-dihydroneopterin triphosphate
Step 3 of 4: dihydroneopterin aldolase (EC 4.1.2.25). Genes: SAMN05444921_12759 (A0A1H0BH64)
  7,8-dihydroneopterin = 6-hydroxymethyl-7,8-dihydropterin + glycolaldehyde [RHEA:10540]
Step 4 of 4: 2-amino-4-hydroxy-6-hydroxymethyldihydropteridine diphosphokinase (EC 2.7.6.3). Genes: SAMN05444921_12760 (A0A1H0BHW8)
  6-hydroxymethyl-7,8-dihydropterin + ATP = (7,8-dihydropterin-6-yl)methyl diphosphate + AMP + H(+) [RHEA:11412]

Sub-pathway: 7,8-dihydrofolate from 2-amino-4-hydroxy-6-hydroxymethyl-7,8-dihydropteridine diphosphate and 4-aminobenzoate
Step 1 of 2: dihydropteroate synthase (EC 2.5.1.15). Genes: SAMN05444921_12757 (A0A1H0BH37)
  (7,8-dihydropterin-6-yl)methyl diphosphate + 4-aminobenzoate = 7,8-dihydropteroate + diphosphate [RHEA:19949]

Not placed at a step:
Other members. Genes: SAMN05444921_102293 (A0A1G9P4C7)
